Noonan syndrome 2
Mus musculus, Rat Genome Database disease ontology annotations

A Noonan syndrome characterized by hypertrophic obstructive cardiomyopathy and that has material basis in homozygous or compound heterozygous mutation in the LZTR1 gene on chromosome 22q11.

Identifier: DOID:0060580
Synonyms: NS2
Parent terms: is a autosomal recessive disease; is a Noonan syndrome
Evidence codes: ISO sequence orthology

Genes annotated directly (1):
- Lztr1 (leucine-zipper-like transcriptional regulator, 1): ISO from CTD; ISO from OMIM; ISO from ClinVar PMID:16199547
